RNA biosynthesis > transcriptional regulation > transcription factor (E2F)
Marchantia polymorpha, MapMan bin assignment (PLAZA 5.0)

Identifier: 15.5.10
Parent bin: RNA biosynthesis > transcriptional regulation

Genes assigned to this bin (2):
- Mapoly0113s0037
- Mapoly0159s0029
